L-histidine biosynthesis in Pediococcus acidilactici DSM 20284

Class: Amino-acid biosynthesis. Proteins placed by automatic annotation (unreviewed entries).

Sub-pathway: L-histidine from 5-phospho-alpha-D-ribose 1-diphosphate
Step 8 of 9: histidinol-phosphatase (EC 3.1.3.15). Genes: HMPREF0623_1402 (E0NH79)
  L-histidinol phosphate + H2O = L-histidinol + phosphate [RHEA:14465]
